# Exopolysaccharide biosynthesis - Bradyrhizobium guangzhouense
KEGG pathway bgz00543
Organism: Bradyrhizobium guangzhouense (Prokaryotes > Bacteria > Alphaproteobacteria > Bradyrhizobium)
Genes are placed on KEGG's reference pathway by orthology. The organism may not use every step.
Only part of this genome's gene assignments is listed here.
Class: Metabolism > Glycan biosynthesis and metabolism

[Genes]
- cysE (XH91_13495): serine O-acetyltransferase [K00640; EC 2.3.1.30]
